Glyoxylate cycle in Oceaniovalibus guishaninsula JLT2003

Class: Carbohydrate metabolism. Proteins placed by automatic annotation (unreviewed entries).

Sub-pathway: (S)-malate from isocitrate
Step 2 of 2: malate synthase (EC 2.3.3.9). Genes: glcB (OCGS_0588, K2HDG5)
  glyoxylate + acetyl-CoA + H2O = (S)-malate + CoA + H(+) [RHEA:18181]
